Glycine biosynthesis in Nocardioides psychrotolerans

Class: Amino-acid biosynthesis. Proteins placed by automatic annotation (unreviewed entries).

Sub-pathway: glycine from L-serine
Step 1 of 1: glycine hydroxymethyltransferase (EC 2.1.2.1). Genes: glyA (SAMN05216561_1255, A0A1I3QGA1)
  (6R)-5,10-methylene-5,6,7,8-tetrahydrofolate + glycine + H2O = (6S)-5,6,7,8-tetrahydrofolate + L-serine [RHEA:15481]
